Organism: Anaerobutyricum hallii. Proteins placed by automatic annotation (unreviewed entries).

Member: phenylacetate--CoA ligase (EC 6.2.1.30). Genes: DW833_06875 (A0A173YMP4), EHLA_1060 (A0A285PRG7)
  2-phenylacetate + ATP + CoA = phenylacetyl-CoA + AMP + diphosphate [RHEA:20956]

Pathway: phenylacetate degradation (aromatic compound metabolism) in Anaerobutyricum hallii.
